Hexose metabolism in Neobacillus bataviensis LMG 21833

Class: Carbohydrate metabolism. Proteins placed by automatic annotation (unreviewed entries).

Member: aldose 1-epimerase (EC 5.1.3.3). Genes: BABA_14817 (K6DEI8)
  alpha-D-glucose = beta-D-glucose [RHEA:10264]
